Lipid IV(A) biosynthesis in Salinimicrobium catena

Class: Glycolipid biosynthesis. Proteins placed by automatic annotation (unreviewed entries).

Sub-pathway: lipid IV(A) from (3R)-3-hydroxytetradecanoyl-[acyl-carrier-protein] and UDP-N-acetyl-alpha-D-glucosamine
Step 2 of 6: UDP-3-O-acyl-N-acetylglucosamine deacetylase (EC 3.5.1.108); 3-hydroxyacyl-[acyl-carrier-protein] dehydratase (EC 4.2.1.59). Genes: fabZ (SAMN04488034_102593, A0A1H5M7C6)
  a UDP-3-O-[(3R)-3-hydroxyacyl]-N-acetyl-alpha-D-glucosamine + H2O = a UDP-3-O-[(3R)-3-hydroxyacyl]-alpha-D-glucosamine + acetate [RHEA:67816]
  a (3R)-hydroxyacyl-[ACP] = a (2E)-enoyl-[ACP] + H2O [RHEA:13097]
Step 6 of 6: tetraacyldisaccharide 4'-kinase (EC 2.7.1.130). Genes: lpxK (SAMN04488034_11514, A0A1H5PFF6)
  a lipid A disaccharide + ATP = a lipid IVA + ADP + H(+) [RHEA:67840]
